Pathway: Pentose phosphate pathway - Mycolicibacterium mucogenicum
KEGG pathway mmuc00030
Organism: Mycolicibacterium mucogenicum (Prokaryotes > Bacteria > Actinomycetota > Mycolicibacterium)
Projected from a reference pathway through KEGG orthologs, so not all of it need apply to this organism.
Class: Metabolism > Carbohydrate metabolism

The pentose phosphate pathway is a process of glucose turnover that produces NADPH as reducing equivalents and pentoses as essential parts of nucleotides. There are two different phases in the pathway. One is irreversible oxidative phase in which glucose-6P is converted to ribulose-5P by oxidative decarboxylation, and NADPH is generated. The other is reversible non-oxidative phase in which phosphorylated sugars are interconverted to generate xylulose-5P, ribulose-5P, and ribose-5P. Phosphoribosyl pyrophosphate (PRPP) formed from ribose-5P is an activated compound used in the biosynthesis of histidine and purine/pyrimidine nucleotides. This pathway map also shows the Entner-Doudoroff pathway where 6-P-gluconate is dehydrated and then cleaved into pyruvate and glyceraldehyde-3P.

[Pentose phosphate pathway (Pentose phosphate cycle) (module M00004, complete in this genome)]
1) beta-D-Glucose 6-phosphate => D-Glucono-1,5-lactone 6-phosphate. beta-D-Glucose 6-phosphate + NADP+ <=> D-Glucono-1,5-lactone 6-phosphate + NADPH + H+ (R02736, EC 1.1.1.363, 1.1.1.49). Catalysed by glucose-6-phosphate 1-dehydrogenase: zwf (C1S78_012690), C1S78_013455. Alternatively: beta-D-Glucose 6-phosphate + NAD+ <=> D-Glucono-1,5-lactone 6-phosphate + NADH + H+ (R10907, EC 1.1.1.363). Catalysed by glucose-6-phosphate 1-dehydrogenase: zwf, C1S78_013455.
2) D-Glucono-1,5-lactone 6-phosphate => 6-Phospho-D-gluconate. D-Glucono-1,5-lactone 6-phosphate + H2O <=> 6-Phospho-D-gluconate (R02035, EC 3.1.1.31). Catalysed by 6-phosphogluconolactonase: pgl (C1S78_013445).
3) 6-Phospho-D-gluconate => D-Ribulose 5-phosphate. 6-Phospho-D-gluconate + NADP+ <=> D-Ribulose 5-phosphate + CO2 + NADPH + H+ (R01528, EC 1.1.1.44). Catalysed by 6-phosphogluconate dehydrogenase: gndA (C1S78_015610), gnd (C1S78_000015). Alternatively: 6-Phospho-D-gluconate + NAD+ <=> D-Ribulose 5-phosphate + CO2 + NADH + H+ (R10221, EC 1.1.1.343). Catalysed by 6-phosphogluconate dehydrogenase: gndA, gnd.
4) D-Ribulose 5-phosphate <=> D-Xylulose 5-phosphate (R01529, EC 5.1.3.1). Catalysed by ribulose-phosphate 3-epimerase: rpe (C1S78_013285).
5) From the product of step 3: D-Ribulose 5-phosphate <=> D-Ribose 5-phosphate. D-Ribose 5-phosphate <=> D-Ribulose 5-phosphate (R01056, EC 5.3.1.6). Catalysed by ribose 5-phosphate isomerase B: C1S78_007905.
6) D-Ribose 5-phosphate + D-Xylulose 5-phosphate <=> Sedoheptulose 7-phosphate + D-Glyceraldehyde 3-phosphate. Sedoheptulose 7-phosphate + D-Glyceraldehyde 3-phosphate <=> D-Ribose 5-phosphate + D-Xylulose 5-phosphate (R01641, EC 2.2.1.1). Catalysed by transketolase: C1S78_015100, C1S78_002530, C1S78_002535, C1S78_013465.
7) Sedoheptulose 7-phosphate + D-Glyceraldehyde 3-phosphate <=> D-Erythrose 4-phosphate + D-Fructose 6-phosphate (R08575, EC 2.2.1.2). Catalysed by transaldolase: tal (C1S78_013460).
8) D-Erythrose 4-phosphate + D-Xylulose 5-phosphate <=> D-Fructose 6-phosphate + D-Glyceraldehyde 3-phosphate. D-Fructose 6-phosphate + D-Glyceraldehyde 3-phosphate <=> D-Erythrose 4-phosphate + D-Xylulose 5-phosphate (R01067, EC 2.2.1.1). Catalysed by transketolase: C1S78_015100, C1S78_002530, C1S78_002535, C1S78_013465.
9) D-Fructose 6-phosphate <=> alpha-D-Glucose 6-phosphate. alpha-D-Glucose 6-phosphate <=> D-Fructose 6-phosphate (R13199, EC 5.3.1.9). Catalysed by glucose-6-phosphate isomerase: pgi (C1S78_004245).
10) alpha-D-Glucose 6-phosphate <=> beta-D-Glucose 6-phosphate (R02739, EC 5.3.1.9). Catalysed by glucose-6-phosphate isomerase: pgi.

[Formaldehyde assimilation, ribulose monophosphate pathway (module M00345, partly present)]
1) D-Ribulose 5-phosphate + Formaldehyde <=> D-arabino-Hex-3-ulose 6-phosphate. Reaction R05338. No gene is listed for this step.
2) D-arabino-Hex-3-ulose 6-phosphate <=> D-Fructose 6-phosphate. Reaction R05339. No gene is listed for this step.
3) D-Fructose 6-phosphate => D-Fructose 1,6-bisphosphate. ATP + D-Fructose 6-phosphate <=> ADP + D-Fructose 1,6-bisphosphate (R00756, EC 2.7.1.11). Catalysed by ATP-dependent phosphofructokinase / diphosphate-dependent phosphofructokinase: C1S78_010545.
4) D-Fructose 1,6-bisphosphate <=> D-Glyceraldehyde 3-phosphate. D-Fructose 1,6-bisphosphate <=> Glycerone phosphate + D-Glyceraldehyde 3-phosphate (R01068, EC 4.1.2.13). Catalysed by fructose-bisphosphate aldolase, class II: fbaA (C1S78_024960).

[Further reactions]
- D-Ribose 5-phosphate <=> 5-Phospho-alpha-D-ribose 1-diphosphate. ATP + D-Ribose 5-phosphate <=> AMP + 5-Phospho-alpha-D-ribose 1-diphosphate (R01049, EC 2.7.6.1). Catalysed by ribose-phosphate pyrophosphokinase: C1S78_004715, C1S78_007920.
- D-Fructose 6-phosphate <=> D-Fructose 1,6-bisphosphate. Diphosphate + D-Fructose 6-phosphate <=> Orthophosphate + D-Fructose 1,6-bisphosphate (R00764, EC 2.7.1.90). Catalysed by ATP-dependent phosphofructokinase / diphosphate-dependent phosphofructokinase: C1S78_010545.
- D-Fructose 1,6-bisphosphate => D-Fructose 6-phosphate. D-Fructose 1,6-bisphosphate + H2O <=> D-Fructose 6-phosphate + Orthophosphate (R00762, EC 3.1.3.11). Catalysed by fructose-1,6-bisphosphatase II: glpX (C1S78_005330).
- alpha-D-Glucose 6-phosphate <=> beta-D-Fructose 6-phosphate (R02740, EC 5.3.1.9). Catalysed by glucose-6-phosphate isomerase: pgi.
- D-Gluconic acid => 6-Phospho-D-gluconate. ATP + D-Gluconic acid <=> ADP + 6-Phospho-D-gluconate (R01737, EC 2.7.1.12). Catalysed by gluconokinase: C1S78_008945.
- D-Ribose <=> D-Ribose 5-phosphate. ATP + D-Ribose <=> ADP + D-Ribose 5-phosphate (R01051, EC 2.7.1.15). Catalysed by ribokinase: C1S78_008195.
- alpha-D-Ribose 1-phosphate <=> D-Ribose 5-phosphate (R01057, EC 5.4.2.2). Catalysed by phosphoglucomutase: C1S78_018800.
- 2-Deoxy-D-ribose 5-phosphate <=> D-Glyceraldehyde 3-phosphate. 2-Deoxy-D-ribose 5-phosphate <=> D-Glyceraldehyde 3-phosphate + Acetaldehyde (R01066, EC 4.1.2.4). Catalysed by deoxyribose-phosphate aldolase: C1S78_024090.
- Deoxyribose <=> 2-Deoxy-D-ribose 5-phosphate. 2-Deoxy-D-ribose 5-phosphate + ADP <=> Deoxyribose + ATP (R02750, EC 2.7.1.15). Catalysed by ribokinase: C1S78_008195.

[Compounds on the reference map, across all species]
Pyruvate; D-Glucose; D-Fructose 6-phosphate; D-Ribose 5-phosphate; D-Glyceraldehyde 3-phosphate; 5-Phospho-alpha-D-ribose 1-diphosphate; D-Ribose; 3-Phospho-D-glycerate; D-Glucono-1,5-lactone; D-Ribulose 5-phosphate; 2-Dehydro-3-deoxy-D-gluconate; beta-D-Glucose; D-Xylulose 5-phosphate; D-Gluconic acid; D-Glycerate; D-Erythrose 4-phosphate; 6-Phospho-D-gluconate; D-Fructose 1,6-bisphosphate; D-Glyceraldehyde; alpha-D-Ribose 1-phosphate; 2-Phospho-D-glycerate; alpha-D-Glucose 6-phosphate; 2-Deoxy-D-ribose 1-phosphate; 2-Deoxy-D-ribose 5-phosphate; D-Ribose 1,5-bisphosphate; beta-D-Glucose 6-phosphate; D-Ribulose 1,5-bisphosphate; 6-Phospho-2-dehydro-D-gluconate; D-Glucono-1,5-lactone 6-phosphate; Deoxyribose; Sedoheptulose; 2-Amino-2-deoxy-D-gluconate; 2-Dehydro-3-deoxy-6-phospho-D-gluconate; Sedoheptulose 7-phosphate; D-arabino-Hex-3-ulose 6-phosphate; 2-Keto-D-gluconic acid; D-Glucosaminate-6-phosphate

[Modules complete in this genome]
- Pentose phosphate pathway (Pentose phosphate cycle) (M00004)
- PRPP biosynthesis, ribose-5P => PRPP (M00005)
- Pentose phosphate pathway, oxidative phase, glucose-6P => ribulose-5P (M00006)
- Pentose phosphate pathway, non-oxidative phase, fructose-6P => ribose-5P (M00007)

[Related pathways]
- Glycolysis / Gluconeogenesis; Pentose and glucuronate interconversions; Galactose metabolism; Purine metabolism; Pyrimidine metabolism; Histidine metabolism; Glyoxylate and dicarboxylate metabolism; Vitamin B6 metabolism
